Urate degradation in Digitaria exilis

Class: Purine metabolism. Proteins placed by automatic annotation (unreviewed entries).

Sub-pathway: (S)-allantoin from urate
Step 1 of 3: factor independent urate hydroxylase (EC 1.7.3.3). Genes: HU200_026217 (A0A835C4C5), HU200_004628 (A0A835KTG2)
  urate + O2 + H2O = 5-hydroxyisourate + H2O2 [RHEA:21368]
